# Amino acid metabolism > biosynthesis > glutamate family > glutamate-derived amino acids > arginine > carbamoyl phosphate synthetase heterodimer

Organism: Erigeron canadensis
Source: MapMan bin assignment (PLAZA 5.0)

Amino acid metabolism > biosynthesis > glutamate family > glutamate-derived amino acids > arginine > carbamoyl phosphate synthetase heterodimer > large subunit (1):
- ECA234G0865

Amino acid metabolism > biosynthesis > glutamate family > glutamate-derived amino acids > arginine > carbamoyl phosphate synthetase heterodimer > small subunit (1):
ECA246G0381

Identifier: 4.1.1.1.2.1
Parent bin: Amino acid metabolism > biosynthesis > glutamate family > glutamate-derived amino acids > arginine
Child terms with annotated genes: Amino acid metabolism > biosynthesis > glutamate family > glutamate-derived amino acids > arginine > carbamoyl phosphate synthetase heterodimer > large subunit (1); Amino acid metabolism > biosynthesis > glutamate family > glutamate-derived amino acids > arginine > carbamoyl phosphate synthetase heterodimer > small subunit (1)
